One subsystem of EMBL GEMs Streptacidiphilus melanogenes NBRC 103184, a genome-scale metabolic model of Streptacidiphilus melanogenes NBRC 103184: 12 reactions and 3 genes.
The model file names no subsystems; reactions are grouped by the subsystem or pathway that their identifiers have in BiGG, VMH, KEGG or MetaCyc, so a group may be only a fragment of its pathway.

1. FASm220
   3 H+ + (S)-Methylmalonyl-CoA + 2 NADPH + Arachidic acid => CO2 + CoA + H2O + 2 NADP+ + Methyl behenic acid  (cytosol)
   Genes: WP_063770186.1

2. FASm240
   3 H+ + (S)-Methylmalonyl-CoA + 2 NADPH + Methyl behenic acid => CO2 + CoA + H2O + 2 NADP+ + Dimethyl lignoceric acid  (cytosol)
   Genes: WP_063770186.1

3. FASm260
   3 H+ + (S)-Methylmalonyl-CoA + 2 NADPH + Dimethyl lignoceric acid => CO2 + CoA + H2O + 2 NADP+ + Tri-methyl hexacosanoate  (cytosol)
   Genes: WP_063770186.1

4. FASm280
   3 H+ + (S)-Methylmalonyl-CoA + 2 NADPH + Tri-methyl hexacosanoate => CO2 + CoA + H2O + 2 NADP+ + Tetra-methyl octacosanoate  (cytosol)
   Genes: WP_063770186.1

5. PDIMAS
   2 H+ + 2 Tetra-methyl octacosanoate + Phthiocerol A => 2 H2O + Phthiocerol dimycocerosate A (Mtb)  (cytosol)
   Genes: WP_042388911.1

6. ARACHTA
   Acyl carrier protein + Arachidyl coenzyme A <=> CoA + Eicosanoyl-ACP (n-C20:0)  (cytosol)

7. PREPTHS
   14 H+ + 2 Malonyl-CoA + 2 (S)-Methylmalonyl-CoA + 10 NADPH + Eicosanoyl-ACP (n-C20:0) => 2 CO2 + 4 CoA + 5 H2O + 10 NADP+ + Phthiocerol precursor bound ACP  (cytosol)

8. PREPHACPH
   H2O + Phthiocerol precursor bound ACP => Acyl carrier protein + H+ + Phthiocerol precursor  (cytosol)
   Genes: WP_042389076.1

9. PREPTTA
   Acyl carrier protein + Phthiocerol precursor bound coenzyme A <=> CoA + Phthiocerol precursor bound ACP  (cytosol)

10. FACOALPREPH
   ATP + CoA + Phthiocerol precursor => AMP + Diphosphate + Phthiocerol precursor bound coenzyme A  (cytosol)
   Genes: WP_042388911.1

11. PHTHDLS
   H+ + Phthiocerol precursor => CO2 + Phthiodolone  (cytosol)

12. PHTHS
   S-Adenosyl-L-methionine + NADPH + Phthiodolone => S-Adenosyl-L-homocysteine + NADP+ + Phthiocerol A  (cytosol)

Subsystem: Membrane Metabolism